One subsystem of AGORA2 Oceanobacillus jeddahense S5, a genome-scale metabolic model of Oceanobacillus jeddahense S5, version 2.01: 21 reactions and 20 genes.
Reactions are grouped by the subsystem they have in other AGORA2 strains.

1. O-Acetyl-L-homoserine acetate-lyase, EC 2.5.1.49
   O-Acetyl-L-homoserine + Reduced thioredoxin + thiosulfate(2-) ⇌ Acetate + H+ + L-homocysteine + Sulfite + Oxidized thioredoxin  (cytoplasm)
   Genes: BN986_RS03140 or BN986_RS12880

2. cysteine synthase (Thiosulfate), EC 2.5.1.47
   O-Acetyl-L-serine + Reduced thioredoxin + thiosulfate(2-) ⇌ Acetate + L-cysteine + H+ + Sulfite + Oxidized thioredoxin  (cytoplasm)
   Genes: BN986_RS24345 or BN986_RS00085

3. Cysteine Desulfhydrase, EC 4.4.1.1
   L-cysteine + H2O → Hydrogen sulfide + Ammonium + Pyruvate  (cytoplasm)
   Genes: BN986_RS07530

4. O-acetylhomoserine (thiol)-lyase, EC 2.5.1.49
   O-Acetyl-L-homoserine + Hydrogen sulfide → Acetate + H+ + L-homocysteine  (cytoplasm)
   Genes: BN986_RS12880 or BN986_RS03140

5. homocysteine S-methyltransferase, EC 2.1.1.10
   S-Adenosyl-L-methionine + L-homocysteine → S-Adenosyl-L-homocysteine + H+ + L-methionine  (cytoplasm)
   Genes: BN986_RS09735

6. S-adenosylhomocysteine nucleosidase reversible, EC 3.2.2.9
   S-Adenosyl-L-homocysteine + H2O ⇌ Adenine + S-Ribosyl-L-homocysteine  (cytoplasm)
   Genes: BN986_RS15135 and BN986_RS15135

7. S-ribosylhomocysteine cleavage enzyme, EC 4.4.1.21
   S-Ribosyl-L-homocysteine → 4,5-dihydroxy-2,3-pentanedione + L-homocysteine  (cytoplasm)
   Genes: BN986_RS16410 or BN986_RS23730

8. Homocysteine Methyltransferase, EC 2.1.1.10
   L-homocysteine + S-Methyl-L-methionine → H+ + 2 L-methionine  (cytoplasm)
   Genes: BN986_RS09735

9. Methionine Adenosyltransferase, EC 2.5.1.6
   ATP + H2O + L-methionine → S-Adenosyl-L-methionine + phosphate + Diphosphate  (cytoplasm)
   Genes: BN986_RS07640

10. L-methionine-S-oxide reductase, reversible, EC 1.8.4.13, 1.8.4.14
   L-Methionine Sulfoxide + Reduced thioredoxin ⇌ H2O + L-methionine + Oxidized thioredoxin  (cytoplasm)
   Genes: BN986_RS19865 or BN986_RS23505 or BN986_RS14430

11. cysteine synthase, EC 2.5.1.47
   O-Acetyl-L-serine + Hydrogen sulfide → Acetate + L-cysteine + H+  (cytoplasm)
   Genes: BN986_RS24345 or BN986_RS00085

12. O-Acetyl-L-homoserine succinate-lyase (adding cysteine), EC 2.5.1.48
   O-Acetyl-L-homoserine + L-cysteine → Acetate + L-cystathionine + H+  (cytoplasm)
   Genes: BN986_RS15870

13. cystathionine b-lyase, EC 4.4.1.8
   L-cystathionine + H2O → L-homocysteine + Ammonium + Pyruvate  (cytoplasm)
   Genes: BN986_RS07530

14. O-succinylhomoserine lyase reversible, EC 4.2.99.9
   L-cysteine + O-Succinyl-L-homoserine ⇌ L-cystathionine + H+ + Succinate  (cytoplasm)
   Genes: BN986_RS15870

15. O-succinylhomoserine lyase (H2S), irreversible, EC 4.2.99.9
   Hydrogen sulfide + O-Succinyl-L-homoserine → H+ + L-homocysteine + Succinate  (cytoplasm)
   Genes: BN986_RS12880 or BN986_RS03140

16. homoserine O-succinyltransferase, EC 2.3.1.46
   L-homoserine + Succinyl-CoA → CoA + O-Succinyl-L-homoserine  (cytoplasm)
   Genes: BN986_RS19535

17. O-succinylhomoserine lyase (elimination)
   H2O + O-Succinyl-L-homoserine → 2-Oxobutanoate + H+ + Ammonium + Succinate  (cytoplasm)
   Genes: BN986_RS15870

18. RE3009C
   Phosphoadenosine phosphosulfate + Reduced thioredoxin → 2 H+ + adenosine 3,5-bismonophosphate(4-) + Sulfite + Oxidized thioredoxin  (cytoplasm)
   Genes: BN986_RS07260 and BN986_RS07260

19. Serine acetyltransferase (EC 2.3.1.30)
   Acetyl-CoA + L-serine → O-Acetyl-L-serine + CoA  (cytoplasm)
   Genes: BN986_RS24270

20. 2-keto-4-methylthiobutyrate transamination, EC 2.6.1.5, 2.6.1.57
   2-keto-4-methylthiobutyrate + L-glutamate → 2-Oxoglutarate + L-methionine  (cytoplasm)
   Genes: BN986_RS19405

21. L-Serine Ammonia-Lyase Ec:4.3.1.17
   L-serine → Ammonium + Pyruvate  (cytoplasm)
   Genes: BN986_RS11430 and BN986_RS11435

Genes: BN986_RS15135, BN986_RS12880, BN986_RS03140, BN986_RS07530, BN986_RS24345, BN986_RS00085, BN986_RS09735, BN986_RS19535, BN986_RS07640, BN986_RS15870, BN986_RS19865, BN986_RS23505, BN986_RS14430, BN986_RS07260, BN986_RS16410, BN986_RS23730, BN986_RS24270, BN986_RS19405, BN986_RS11430, BN986_RS11435

Subsystem: Methionine and cysteine metabolism